Organism: Chenopodium quinoa

Inferred computationally, by protein orthology, from the curated rice pathway; names of forms and residue numbers follow that pathway's proteins.

Steps in order:

Step 1: Phenylalanine ammonia-lyase
L-Phe => NH3 + trans-cinnamate
Compartment: cytosol
Catalysed by: Homologues of phenylalanine ammonia-lyase (LOC_OS04G43760.1), phenylalanine ammonia-lyase activity (EC 4.3.1.24)
Where:
  L-Phe = L-phenylalanine zwitterion
  trans-cinnamate = trans-cinnamic acid
  Homologues of phenylalanine ammonia-lyase (LOC_OS04G43760.1) = any of LOC110697690, LOC110724960
Follows, from another pathway: aromatic amino acid transferase
Next: step 2

Step 2: Trans-cinnamate 4-monooxygenase
trans-cinnamate + O2 + NADPH + H+ => H2O + NADP+ + 4-coumarate
Compartment: cytosol
Catalysed by: Homologues of cytochrome P450 (LOC_OS05G25640.1), trans-cinnamate 4-monooxygenase activity (EC 1.14.14.91)
Where:
  4-coumarate = trans-4-coumaric acid
  Homologues of cytochrome P450 (LOC_OS05G25640.1) = any of LOC110684225, LOC110684642

Members (4): LOC110684225, LOC110684642, LOC110697690, LOC110724960

These steps make up the pathway: Phenylpropanoid biosynthesis, initial reactions
Plant Reactome R-CQI-1119582; GO: coumarin biosynthetic process (GO:0009805)

Parent pathway: Secondary metabolism